# Nucleotide metabolism > pyrimidines > catabolism > alanine aminotransferase (PYD4)

Organism: Aegilops tauschii
Source: MapMan bin assignment (PLAZA 5.0)

Genes assigned to this bin (3):
- AET1Gv20711500
- AET4Gv20446400
- AET4Gv20700200

Identifier: 6.2.4.6
Parent bin: Nucleotide metabolism > pyrimidines > catabolism
